One subsystem of Path2Models BMID000000141656, a genome-scale metabolic model of Thermococcus sp. AM4: 2 reactions and 4 genes.
The model assigns no subsystems; reactions are grouped by the KEGG pathway of their KEGG reaction, so a group may be only a fragment of its pathway. Arrows are two-way because the pipeline did not curate directions.

- H(+) + pyridoxal 5'-phosphate + 3 H2O + L-glutamate + phosphate <=> D-ribulose 5-phosphate(2-) + L-glutamine zwitterion + D-glyceraldehyde 3-phosphate in the intracellular. Pyridoxal 5-phosphate synthase (EC 4.3.3.6), encoded by pdxT or pdxS.
- H2O + 4-(phosphonooxy)-L-threonine <=> 4-hydroxy-L-threonine + phosphate in the intracellular. O-Phospho-4-hydroxy-L-threonine phospho-lyase (adding water) (EC 4.2.3.1), encoded by thrC or TAM4_RS04710.

Subsystem: Vitamin B6 metabolism